Organism: Melissococcus plutonius S1, genome GCF_000747585.1 (Bacilli); 1 of 10 orthologous groups of one pathway present.

- MetK, S-adenosylmethionine synthetase (COG0192; EC 2.5.1.6): MEPL_RS07555 (WP_048589973.1, 394 aa)
Not found in this genome: ThrA (COG0460), MetA (COG1897), MetC (COG0626), MET2 (COG2021), MET17 (COG2873), MetE (COG0620), MetH1 (COG0646), MetH2 (COG1410), MetK2 (COG1812)

Pathway or system: Methionine biosynthesis.
